# Coenzyme metabolism > chlorophyll metabolism > chlorophyll catabolism

Organism: Lolium perenne
Source: MapMan bin assignment (PLAZA 5.0)

Coenzyme metabolism > chlorophyll metabolism > chlorophyll catabolism > chlorophyllase (CLH) (1):
V3.Lp_chr2_0G22796

Coenzyme metabolism > chlorophyll metabolism > chlorophyll catabolism > chlorophyll dephytylase (CLD) (1):
V3.Lp_chr1_0G12426

Coenzyme metabolism > chlorophyll metabolism > chlorophyll catabolism > 7-hydroxymethyl chlorophyll(ide) a reductase (HCAR) (1):
V3.Lp_chr7_0.1G4798

Coenzyme metabolism > chlorophyll metabolism > chlorophyll catabolism > chlorophyll b reductase complex (2):
V3.Lp_chr4_0G8662, V3.Lp_chr3_0G6646

Coenzyme metabolism > chlorophyll metabolism > chlorophyll catabolism > PAO-phyllobilin pathway (4):
- V3.Lp_chr1_0G6888
- V3.Lp_chr4_0G26422
- V3.Lp_chr5_0G17190
- V3.Lp_chr7_0.1G8306

Identifier: 7.13.2
Parent bin: Coenzyme metabolism > chlorophyll metabolism
Child terms with annotated genes: Coenzyme metabolism > chlorophyll metabolism > chlorophyll catabolism > chlorophyllase (CLH) (1); Coenzyme metabolism > chlorophyll metabolism > chlorophyll catabolism > chlorophyll dephytylase (CLD) (1); Coenzyme metabolism > chlorophyll metabolism > chlorophyll catabolism > 7-hydroxymethyl chlorophyll(ide) a reductase (HCAR) (1); Coenzyme metabolism > chlorophyll metabolism > chlorophyll catabolism > chlorophyll b reductase complex (2); Coenzyme metabolism > chlorophyll metabolism > chlorophyll catabolism > PAO-phyllobilin pathway (4)
